Purine nucleoside salvage in Gordonia jinghuaiqii

Class: Purine metabolism. Proteins placed by automatic annotation (unreviewed entries).

Member: purine-nucleoside phosphorylase (EC 2.4.2.1). Genes: H1R19_08650 (A0A7D7LW93)
  a purine 2'-deoxy-D-ribonucleoside + phosphate = a purine nucleobase + 2-deoxy-alpha-D-ribose 1-phosphate [RHEA:36431]
